nicotine pharmacokinetics pathway
Chlorocebus sabaeus, Rat Genome Database Pathway Ontology annotations

The pathway of processing - absorption, distribution, metabolism or elimination - of nicotine, an agonist of nicotinic acetylcholine receptors. Genetic variations can result in changes in the availability of the drug.

Identifier: PW:0001449
Parent terms: is a nicotine drug pathway
Evidence codes: ISO sequence orthology

Genes annotated directly: ISO from SMPDB (5):
- CHRNA3 (cholinergic receptor nicotinic alpha 3 subunit)
- CHRNA4 (cholinergic receptor nicotinic alpha 4 subunit)
- CHRNB2 (cholinergic receptor nicotinic beta 2 subunit)
- CYP2B6 (cytochrome P450 family 2 subfamily B member 6)
- FMO3 (flavin containing dimethylaniline monoxygenase 3)
